# RNA processing > RNA 3'-end processing > mRNA polyadenylation > Cleavage and Polyadenylation Specificity Factor (CPSF) complex > component CPSF30/Yth1

Organism: Sorghum bicolor
Source: MapMan bin assignment (PLAZA 5.0)

Genes assigned to this bin (1):
- LOC8083208 (zinc finger CCCH domain-containing protein 45)

Identifier: 16.3.1.2.5
Parent bin: RNA processing > RNA 3'-end processing > mRNA polyadenylation > Cleavage and Polyadenylation Specificity Factor (CPSF) complex
